Organism: Rothia nasimurium. Proteins placed by automatic annotation (unreviewed entries).

Sub-pathway: N-formimidoyl-L-glutamate from L-histidine
Step 1 of 3: histidine ammonia-lyase (EC 4.3.1.3). Genes: A7979_06240 (A0A1Y1RMM3)
  L-histidine = trans-urocanate + NH4(+) [RHEA:21232]
Step 2 of 3: urocanate hydratase (EC 4.2.1.49). Genes: hutU (A7979_06255, A0A1Y1RMN9)
  4-imidazolone-5-propanoate = trans-urocanate + H2O [RHEA:13101]
Step 3 of 3: imidazolonepropionase (EC 3.5.2.7). Genes: hutI (A7979_06250, A0A1Y1RMN7)
  4-imidazolone-5-propanoate + H2O = N-formimidoyl-L-glutamate [RHEA:23660]

Sub-pathway: L-glutamate from N-formimidoyl-L-glutamate (hydrolase route)
Step 1 of 1: formimidoylglutamase (EC 3.5.3.8). Genes: hutG (A7979_06245, A0A1Y1RNS2)
  N-formimidoyl-L-glutamate + H2O = formamide + L-glutamate [RHEA:22492]

Pathway: L-histidine degradation into L-glutamate (amino-acid degradation) in Rothia nasimurium.
